Organism: Lotus japonicus
Source: MapMan bin assignment (PLAZA 5.0)

Genes assigned to this bin (7):
Lj2g0014409, Lj5g0022060, Lj2g0023173, Lj2g0002059, Lj5g0025862, Lj3g0011252, Lj5g0015089

MapMan bin: Phytohormone action > signalling peptides > NCRP (non-cysteine-rich-peptide) category > phytosulfokine activity > pythosulfokine precursor polypeptide (PSK)
Identifier: 11.10.1.2.1
Parent bin: Phytohormone action > signalling peptides > NCRP (non-cysteine-rich-peptide) category > phytosulfokine activity
